A KEGG organism pathway
Organism: Agaricus bisporus var. burnettii JB137-S8 (Eukaryotes > Fungi > Basidiomycetes > Agaricomycetes)
Derived from the reference map by orthology, which does not show that the pathway is active here.

[Reactions]
* L-Tyrosine => L-Tyrosyl-tRNA(Tyr). ATP + L-Tyrosine + tRNA(Tyr) <=> AMP + Diphosphate + L-Tyrosyl-tRNA(Tyr) (R02918, EC 6.1.1.1). Catalysed by tyrosyl-tRNA synthetase: AGABI1DRAFT_115381 (AGABI1DRAFT115381).
* L-Alanine => L-Alanyl-tRNA. ATP + L-Alanine + tRNA(Ala) <=> AMP + Diphosphate + L-Alanyl-tRNA (R03038, EC 6.1.1.7). Catalysed by alanyl-tRNA synthetase: AGABI1DRAFT_112599 (AGABI1DRAFT112599).
* L-Arginine => L-Arginyl-tRNA(Arg). ATP + L-Arginine + tRNA(Arg) <=> AMP + Diphosphate + L-Arginyl-tRNA(Arg) (R03646, EC 6.1.1.19). Catalysed by arginyl-tRNA synthetase: AGABI1DRAFT_73666 (AGABI1DRAFT73666).
* L-Asparagine => L-Asparaginyl-tRNA(Asn). ATP + L-Asparagine + tRNA(Asn) <=> AMP + Diphosphate + L-Asparaginyl-tRNA(Asn) (R03648, EC 6.1.1.22). Catalysed by asparaginyl-tRNA synthetase: AGABI1DRAFT_112944 (AGABI1DRAFT112944), AGABI1DRAFT_76524 (AGABI1DRAFT76524).
* L-Asparaginyl-tRNA(Asn) => L-Aspartyl-tRNA(Asn). L-Asparaginyl-tRNA(Asn) + L-Glutamate + Orthophosphate + ADP <=> L-Aspartyl-tRNA(Asn) + L-Glutamine + ATP + H2O (R04212, EC 6.3.5.6). Catalysed by aspartyl-tRNA(Asn)/glutamyl-tRNA(Gln) amidotransferase subunit A: AGABI1DRAFT_69940 (AGABI1DRAFT69940); aspartyl-tRNA(Asn)/glutamyl-tRNA(Gln) amidotransferase subunit B: AGABI1DRAFT_120002 (AGABI1DRAFT120002).
* L-Cysteine => L-Cysteinyl-tRNA(Cys). ATP + L-Cysteine + tRNA(Cys) <=> AMP + Diphosphate + L-Cysteinyl-tRNA(Cys) (R03650, EC 6.1.1.16). Catalysed by cysteinyl-tRNA synthetase: AGABI1DRAFT_37031 (AGABI1DRAFT37031).
* L-Glutamine => Glutaminyl-tRNA. ATP + L-Glutamine + tRNA(Gln) <=> AMP + Diphosphate + Glutaminyl-tRNA (R03652, EC 6.1.1.18). Catalysed by glutaminyl-tRNA synthetase: AGABI1DRAFT_106338 (AGABI1DRAFT106338).
* Glutaminyl-tRNA => L-Glutamyl-tRNA(Gln). Glutaminyl-tRNA + L-Glutamate + Orthophosphate + ADP <=> L-Glutamyl-tRNA(Gln) + L-Glutamine + ATP + H2O (R03905, EC 6.3.5.7). Catalysed by aspartyl-tRNA(Asn)/glutamyl-tRNA(Gln) amidotransferase subunit A: AGABI1DRAFT_69940; aspartyl-tRNA(Asn)/glutamyl-tRNA(Gln) amidotransferase subunit B: AGABI1DRAFT_120002.
* Glycine => Glycyl-tRNA(Gly). ATP + Glycine + tRNA(Gly) <=> AMP + Diphosphate + Glycyl-tRNA(Gly) (R03654, EC 6.1.1.14). Catalysed by glycyl-tRNA synthetase: AGABI1DRAFT_121963 (AGABI1DRAFT121963).
* L-Histidine => L-Histidyl-tRNA(His). ATP + L-Histidine + tRNA(His) <=> AMP + Diphosphate + L-Histidyl-tRNA(His) (R03655, EC 6.1.1.21). Catalysed by histidyl-tRNA synthetase: AGABI1DRAFT_110896 (AGABI1DRAFT110896).
* L-Isoleucine => L-Isoleucyl-tRNA(Ile). ATP + L-Isoleucine + tRNA(Ile) <=> AMP + Diphosphate + L-Isoleucyl-tRNA(Ile) (R03656, EC 6.1.1.5). Catalysed by isoleucyl-tRNA synthetase: AGABI1DRAFT_105640 (AGABI1DRAFT105640), AGABI1DRAFT_80972 (AGABI1DRAFT80972).
* L-Leucine => L-Leucyl-tRNA. ATP + L-Leucine + tRNA(Leu) <=> AMP + Diphosphate + L-Leucyl-tRNA (R03657, EC 6.1.1.4). Catalysed by leucyl-tRNA synthetase: AGABI1DRAFT_63633 (AGABI1DRAFT63633).
* L-Lysine => L-Lysyl-tRNA. ATP + L-Lysine + tRNA(Lys) <=> AMP + Diphosphate + L-Lysyl-tRNA (R03658, EC 6.1.1.6). Catalysed by lysyl-tRNA synthetase, class II: AGABI1DRAFT_64340 (AGABI1DRAFT64340).
* L-Methionine => L-Methionyl-tRNA. ATP + L-Methionine + tRNA(Met) <=> AMP + Diphosphate + L-Methionyl-tRNA (R03659, EC 6.1.1.10). Catalysed by methionyl-tRNA synthetase: AGABI1DRAFT_75303 (AGABI1DRAFT75303), AGABI1DRAFT_80424 (AGABI1DRAFT80424).
* L-Methionyl-tRNA + 10-Formyltetrahydrofolate <=> Tetrahydrofolate + N-Formylmethionyl-tRNA (R03940, EC 2.1.2.9). Catalysed by methionyl-tRNA formyltransferase: AGABI1DRAFT_43653 (AGABI1DRAFT43653).
* L-Phenylalanine => L-Phenylalanyl-tRNA(Phe). ATP + L-Phenylalanine + tRNA(Phe) <=> AMP + Diphosphate + L-Phenylalanyl-tRNA(Phe) (R03660, EC 6.1.1.20). Catalysed by phenylalanyl-tRNA synthetase alpha chain: AGABI1DRAFT_113369 (AGABI1DRAFT113369), AGABI1DRAFT_33556 (AGABI1DRAFT33556); phenylalanyl-tRNA synthetase beta chain: AGABI1DRAFT_113367 (AGABI1DRAFT113367).
* L-Proline => L-Prolyl-tRNA(Pro). ATP + L-Proline + tRNA(Pro) <=> AMP + Diphosphate + L-Prolyl-tRNA(Pro) (R03661, EC 6.1.1.15). Catalysed by prolyl-tRNA synthetase: AGABI1DRAFT_78653 (AGABI1DRAFT78653).
* L-Serine => L-Seryl-tRNA(Ser). ATP + L-Serine + tRNA(Ser) <=> AMP + Diphosphate + L-Seryl-tRNA(Ser) (R03662, EC 6.1.1.11). Catalysed by seryl-tRNA synthetase: AGABI1DRAFT_67420 (AGABI1DRAFT67420).
* L-Threonine => L-Threonyl-tRNA(Thr). ATP + L-Threonine + tRNA(Thr) <=> AMP + Diphosphate + L-Threonyl-tRNA(Thr) (R03663, EC 6.1.1.3). Catalysed by threonyl-tRNA synthetase: AGABI1DRAFT_60603 (AGABI1DRAFT60603).
* L-Tryptophan => L-Tryptophanyl-tRNA(Trp). ATP + L-Tryptophan + tRNA(Trp) <=> AMP + Diphosphate + L-Tryptophanyl-tRNA(Trp) (R03664, EC 6.1.1.2). Catalysed by tryptophanyl-tRNA synthetase: AGABI1DRAFT_80535 (AGABI1DRAFT80535), AGABI1DRAFT_82519 (AGABI1DRAFT82519).
* L-Valine => L-Valyl-tRNA(Val). ATP + L-Valine + tRNA(Val) <=> AMP + Diphosphate + L-Valyl-tRNA(Val) (R03665, EC 6.1.1.9). Catalysed by valyl-tRNA synthetase: AGABI1DRAFT_65441 (AGABI1DRAFT65441).
* L-Aspartate => L-Aspartyl-tRNA(Asp). tRNA(Asp) + L-Aspartate + ATP <=> L-Aspartyl-tRNA(Asp) + Diphosphate + AMP (R05577, EC 6.1.1.12). Catalysed by aspartyl-tRNA synthetase: AGABI1DRAFT_73763 (AGABI1DRAFT73763); aspartyl-tRNA synthetase: AGABI1DRAFT_66838 (AGABI1DRAFT66838).
* L-Glutamate => L-Glutamyl-tRNA(Glu). tRNA(Glu) + L-Glutamate + ATP <=> L-Glutamyl-tRNA(Glu) + Diphosphate + AMP (R05578, EC 6.1.1.17). Catalysed by glutamyl-tRNA synthetase: AGABI1DRAFT_104522 (AGABI1DRAFT104522), AGABI1DRAFT_108396 (AGABI1DRAFT108396).
* L-Serine => L-Seryl-tRNA(Sec). ATP + L-Serine + tRNA(Sec) <=> AMP + Diphosphate + L-Seryl-tRNA(Sec) (R08218, EC 6.1.1.11). Catalysed by seryl-tRNA synthetase: AGABI1DRAFT_67420.

This pathway is Aminoacyl-tRNA biosynthesis - Agaricus bisporus var. burnettii JB137-S8.
KEGG pathway abp00970
Class: Genetic Information Processing > Translation
